Pathway: DNA replication - Liquorilactobacillus nagelii
KEGG pathway lng03030
Organism: Liquorilactobacillus nagelii (Prokaryotes > Bacteria > Bacilli > Liquorilactobacillus)
Genes are placed on KEGG's reference pathway by orthology. The organism may not use every step.
Class: Genetic Information Processing > Replication and repair

Genes:
  BSQ50_07880: exonuclease [K02342; EC 2.7.7.7]
  BSQ50_06335: DNA polymerase III subunit alpha [K02337; EC 2.7.7.7]
  polC (BSQ50_06595): PolC-type DNA polymerase III [K03763; EC 2.7.7.7]
  BSQ50_02240: DNA polymerase III subunit gamma/tau [K02343; EC 2.7.7.7]
  BSQ50_02270: DNA polymerase III subunit delta' [K02341; EC 2.7.7.7]
  BSQ50_06900: DNA polymerase III subunit delta [K02340; EC 2.7.7.7]
  BSQ50_00005: DNA polymerase III subunit beta [K02338; EC 2.7.7.7]
  BSQ50_00055: replicative DNA helicase [K02314; EC 5.6.2.3]
  BSQ50_06380: DNA primase [K02316; EC 2.7.7.101]
  BSQ50_00035: single-stranded DNA-binding protein [K03111]
  BSQ50_03130: RNase HI [K03469; EC 3.1.26.4]
  BSQ50_06155: ribonuclease HII [K03470; EC 3.1.26.4]
  BSQ50_07515: DNA polymerase I [K02335; EC 2.7.7.7]
  ligA (BSQ50_01540): DNA ligase (NAD(+)) LigA [K01972; EC 6.5.1.2]
